NAD(+) biosynthesis in Thalassospira lohafexi

Class: Cofactor biosynthesis. Proteins placed by automatic annotation (unreviewed entries).

Sub-pathway: iminoaspartate from L-aspartate (oxidase route)
Step 1 of 1: L-aspartate oxidase (EC 1.4.3.16). Genes: COO92_13930 (A0A2N3L4W6)
  L-aspartate + O2 = iminosuccinate + H2O2 [RHEA:25876]

Sub-pathway: quinolinate from L-kynurenine
Step 2 of 3: kynureninase (EC 3.7.1.3). Genes: kynU (COO92_16920, A0A2N3L2L1)
  3-hydroxy-L-kynurenine + H2O = 3-hydroxyanthranilate + L-alanine + H(+) [RHEA:25143]
  L-kynurenine + H2O = anthranilate + L-alanine + H(+) [RHEA:16813]

Sub-pathway: quinolinate from iminoaspartate
Step 1 of 1: quinolinate synthase (EC 2.5.1.72). Genes: nadA (COO92_14520, A0A2N3L557)
  iminosuccinate + dihydroxyacetone phosphate = quinolinate + phosphate + 2 H2O + H(+) [RHEA:25888]

Sub-pathway: nicotinate D-ribonucleotide from quinolinate
Step 1 of 1: nicotinate-nucleotide diphosphorylase (carboxylating) (EC 2.4.2.19). Genes: nadC (COO92_14525, A0A2N3L582)
  nicotinate beta-D-ribonucleotide + CO2 + diphosphate = quinolinate + 5-phospho-alpha-D-ribose 1-diphosphate + 2 H(+) [RHEA:12733]

Sub-pathway: deamido-NAD(+) from nicotinate D-ribonucleotide
Step 1 of 1: nicotinate-nucleotide adenylyltransferase (EC 2.7.7.18). Genes: nadD (COO92_13975, A0A2N3L4Y9)
  nicotinate beta-D-ribonucleotide + ATP + H(+) = deamido-NAD(+) + diphosphate [RHEA:22860]

Sub-pathway: NAD(+) from deamido-NAD(+) (L-Gln route)
Step 1 of 1: NAD(+) synthase (glutamine-hydrolyzing) (EC 6.3.5.1). Genes: nadE (COO92_10450, A0A2N3L720)
  deamido-NAD(+) + L-glutamine + ATP + H2O = L-glutamate + AMP + diphosphate + NAD(+) + H(+) [RHEA:24384]
